Phytohormone action > signalling peptides > NCRP (non-cysteine-rich-peptide) category > phytosulfokine activity > pythosulfokine peptide receptor (PSKR)
Lonicera japonica, MapMan bin assignment (PLAZA 5.0)

Identifier: 11.10.1.2.2
Parent bin: Phytohormone action > signalling peptides > NCRP (non-cysteine-rich-peptide) category > phytosulfokine activity

Genes assigned to this bin (4):
Lj8P154T57, Lj9A144T49, Lj3C853T11, Lj6P724T15
